EMBL GEMs Stenotrophomonas daejeonensis JCM 16244: Valine, leucine, and isoleucine metabolism
Organism: Stenotrophomonas daejeonensis JCM 16244
19 reactions and 12 genes.
The model file names no subsystems; reactions are grouped by the subsystem or pathway that their identifiers have in BiGG, VMH, KEGG or MetaCyc, so a group may be only a fragment of its pathway.

- H2O + (S)-3-Hydroxyisobutyryl-CoA => CoA + H+ + 3-Hydroxy-2-methylpropanoate in the cytosol. 3-hydroxyisobutyryl-CoA hydrolase (EC 3.1.2.4), no gene assigned.
- H+ + 2 Pyruvate => (S)-2-Acetolactate + CO2 in the cytosol. Acetolactate synthase (EC 2.2.1.6), no gene assigned.
- (R)-2,3-Dihydroxy-3-methylbutanoate + NADP+ <=> (S)-2-Acetolactate + H+ + NADPH in the cytosol. Ketol-acid reductoisomerase (2,3-dihydroxy-3-methylbutanoate) (EC 1.1.1.86), encoded by WP_057640629.1.
- O2 + 2 Isobutyryl-CoA => 2 H2O + 2 2-Methylprop-2-enoyl-CoA in the cytosol. Acyl CoA dehydrogenase  isobutyryl CoA (EC 1.3.99.2), encoded by WP_057640757.1.
- (R)-2,3-Dihydroxy-3-methylbutanoate => 3-Methyl-2-oxobutanoate + H2O in the cytosol. Dihydroxy-acid dehydratase (2,3-dihydroxy-3-methylbutanoate) (EC 4.2.1.9), encoded by WP_057640530.1 or WP_057642074.1.
- 3-Methyl-2-oxobutanoate + Acetyl-CoA + H2O => 3-Carboxy-3-hydroxy-4-methylpentanoate + CoA + H+ in the cytosol. 2-isopropylmalate synthase (EC 2.3.3.13), encoded by WP_057640839.1.
- 2-Isopropylmaleate + H2O <=> 3-Carboxy-3-hydroxy-4-methylpentanoate in the cytosol. 2-isopropylmalate hydratase (EC 4.2.1.33), encoded by WP_057640840.1 or (WP_057640840.1 and WP_057640841.1).
- H2O + NAD+ + L-Valine <=> 3-Methyl-2-oxobutanoate + H+ + NADH + Ammonium in the cytosol. Valine dehydrogenase (EC 1.4.1.23, 1.4.1.9), encoded by WP_057640979.1.
- 2-Oxoglutarate + L-Valine <=> 3-Methyl-2-oxobutanoate + L-Glutamate in the cytosol. Valine transaminase (EC 2.6.1.6), encoded by WP_083490200.1.
- 2-Oxoglutarate + L-Isoleucine <=> (S)-3-Methyl-2-oxopentanoate + L-Glutamate in the cytosol. Isoleucine transaminase (EC 2.6.1.42), encoded by WP_083490200.1.
- 2-Oxoglutarate + L-Leucine <=> 4-Methyl-2-oxopentanoate + L-Glutamate in the cytosol. Leucine transaminase (EC 2.6.1.67), encoded by WP_083490200.1.
- H2O + L-Leucine + NAD+ <=> 4-Methyl-2-oxopentanoate + H+ + NADH + Ammonium in the cytosol. L leucine dehydrogenase (EC 1.4.1.9), encoded by WP_057640979.1.
- 3-Carboxy-2-hydroxy-4-methylpentanoate + NAD+ => 3-Carboxy-4-methyl-2-oxopentanoate + H+ + NADH in the cytosol. 3-isopropylmalate dehydrogenase (EC 1.1.1.85), encoded by WP_057640842.1.
- 3-Carboxy-4-methyl-2-oxopentanoate + H+ => 4-Methyl-2-oxopentanoate + CO2 in the cytosol. 2-Oxo-4-methyl-3-carboxypentanoate decarboxylation (EC 1.1.1.85), spontaneous (no gene).
- 3-Carboxy-2-hydroxy-4-methylpentanoate <=> 2-Isopropylmaleate + H2O in the cytosol. 3-isopropylmalate dehydratase (EC 4.2.1.33), encoded by WP_057640840.1 or (WP_057640840.1 and WP_057640841.1).
- L-Threonine => 2-Oxobutanoate + Ammonium in the cytosol. L-threonine deaminase (EC 4.3.1.19), encoded by WP_057639536.1 or WP_057640838.1.
- 2-Oxobutanoate + H+ + Pyruvate => (S)-2-Aceto-2-hydroxybutanoate + CO2 in the cytosol. 2-aceto-2-hydroxybutanoate synthase (EC 2.2.1.6), no gene assigned.
- (S)-2-Aceto-2-hydroxybutanoate + H+ + NADPH <=> (R)-2,3-Dihydroxy-3-methylpentanoate + NADP+ in the cytosol. Ketol-acid reductoisomerase (2-Acetolactate) (EC 1.1.1.86), encoded by WP_057640629.1.
- (R)-2,3-Dihydroxy-3-methylpentanoate => (S)-3-Methyl-2-oxopentanoate + H2O in the cytosol. Dihydroxy-acid dehydratase (2,3-dihydroxy-3-methylpentanoate) (EC 4.2.1.9), encoded by WP_057640530.1 or WP_057642074.1.

Genes: WP_057640757.1, WP_057640530.1, WP_057642074.1, WP_083490200.1, WP_057640842.1, WP_057640840.1, WP_057640841.1, WP_057640839.1, WP_057640629.1, WP_057640979.1, WP_057639536.1, WP_057640838.1